EMBL GEMs Gimesia maris DSM 8797: Methionine Metabolism
Organism: Gimesia maris DSM 8797
17 reactions and 9 genes.
The model file names no subsystems; reactions are grouped by the subsystem or pathway that their identifiers have in BiGG, VMH, KEGG or MetaCyc, so a group may be only a fragment of its pathway.

1. Adenosylhomocysteinase (AHCi), EC 3.3.1.1
   S-Adenosyl-L-homocysteine + H2O <-> Adenosine + L-Homocysteine  (cytosol)
   Genes: ahcY

2. Methionine synthase (METS), EC 2.1.1.13
   5-Methyltetrahydrofolate + L-Homocysteine -> H+ + L-Methionine + 5,6,7,8-Tetrahydrofolate  (cytosol)
   Genes: metH or metE

3. Methionine adenosyltransferase (METAT), EC 2.5.1.6
   ATP + H2O + L-Methionine -> S-Adenosyl-L-methionine + Phosphate + Diphosphate  (cytosol)
   Genes: metK

4. Methionine oxidation (spontaneous) (METOX1s)
   Hydrogen peroxide + L-Methionine -> H2O + L-Methionine Sulfoxide  (cytosol)
   Genes: none (spontaneous)

5. L-methionine-S-oxide reductase (METSOXR1), EC 1.8.4.14
   L-Methionine Sulfoxide + Reduced thioredoxin -> H2O + L-Methionine + Oxidized thioredoxin  (cytosol)
   Genes: msrA

6. Methionine oxidation 2 (spontaneous) (METOX2s)
   Hydrogen peroxide + L-Methionine -> H2O + L-methionine-R-sulfoxide  (cytosol)
   Genes: none (spontaneous)

7. L-methionine-R-sulfoxide reductase (METSOXR2), EC 1.8.4.14
   L-methionine-R-sulfoxide + Reduced thioredoxin -> H2O + L-Methionine + Oxidized thioredoxin  (cytosol)
   Genes: GmarT_RS07265

8. METS (METS_1), EC 2.1.1.13
   5-Methyltetrahydrofolate + L-Homocysteine -> L-Methionine + 5,6,7,8-Tetrahydrofolate  (cytosol)
   Genes: metH or metE

9. Homoserine O trans acetylase (HSERTA), EC 2.3.1.31
   Acetyl-CoA + L-Homoserine <-> CoA + O Acetyl L homoserine  (cytosol)
   Genes: metX or (WP_002647014.1 and metX)

10. O acetylhomoserine  thiol  lyase (AHSERL2), EC 2.5.1.49
   Hydrogen sulfide + O Acetyl L homoserine -> Acetate + H+ + L-Homocysteine  (cytosol)
   Genes: GmarT_RS28590

11. Metb1 (METB1), EC 2.5.1.48
   L-Cysteine + O Acetyl L homoserine -> Acetate + L-Cystathionine + H+  (cytosol)
   Genes: GmarT_RS28590

12. Cystathionine g lyase (CYSTGL), EC 4.4.1.1
   L-Cystathionine + H2O -> 2-Oxobutanoate + L-Cysteine + Ammonium  (cytosol)
   Genes: GmarT_RS28590

13. O-succinylhomoserine lyase (L-cysteine) (SHSL1), EC 2.5.1.48
   L-Cysteine + O-Succinyl-L-homoserine -> L-Cystathionine + H+ + Succinate  (cytosol)
   Genes: GmarT_RS28590

14. Cystathionine b-lyase (CYSTL), EC 4.4.1.8
   L-Cystathionine + H2O -> L-Homocysteine + Ammonium + Pyruvate  (cytosol)
   Genes: GmarT_RS28590

15. Homoserine O-succinyltransferase (HSST), EC 2.3.1.46
   L-Homoserine + Succinyl-CoA -> CoA + O-Succinyl-L-homoserine  (cytosol)

16. O-succinylhomoserine lyase (H2S) (SHSL2r), EC 2.5.1.48
   Hydrogen sulfide + O-Succinyl-L-homoserine -> H+ + L-Homocysteine + Succinate  (cytosol)
   Genes: GmarT_RS28590

17. O succinylhomoserine lyase  elimination   reversible (SHSL4r), EC 4.2.99.9
   H2O + O-Succinyl-L-homoserine -> 2-Oxobutanoate + H+ + Ammonium + Succinate  (cytosol)
   Genes: GmarT_RS28590